Organism: Leersia perrieri
Source: PlantRegMap
Method: promoter motif matches that lie in conserved elements or pass the FunTFBS conservation filter

Targets with a functional binding site (FunTFBS) (36):
EPlLPEG00000001488, LPERR01G07230, LPERR01G21900, LPERR01G26640, LPERR01G30080, LPERR02G07110, LPERR02G12390, LPERR02G14160, LPERR02G20360, LPERR02G20750, LPERR02G21630, LPERR02G28510, LPERR02G29120, LPERR02G29130, LPERR03G02460, LPERR03G05990, LPERR03G11290, LPERR03G13930, LPERR03G21770, LPERR03G32300, LPERR04G16530, LPERR05G05450, LPERR05G15790, LPERR05G16580, LPERR06G17210,
LPERR06G23740, LPERR07G04780, LPERR07G05130, LPERR07G13340, LPERR07G16120, LPERR08G01040, LPERR09G06510, LPERR11G03850, LPERR11G10520, LPERR11G11370, LPERR11G18420

Targets with a motif in a conserved element (130):
LPERR07G16010, LPERR02G31760, LPERR09G13890, LPERR04G11830, LPERR03G07100, LPERR10G12990, LPERR11G20550, LPERR07G12240, LPERR04G20620, LPERR03G35230, LPERR02G21600, LPERR12G10800, LPERR05G05780, LPERR02G08370, LPERR01G24960, LPERR01G11430, LPERR05G11790, LPERR03G28760, EPlLPEG00000001536, LPERR06G05890, LPERR01G17040, LPERR01G28650, LPERR11G04620, LPERR03G04930, LPERR04G15390,
LPERR02G07640, MLO, LPERR05G04720, LPERR10G08820, LPERR07G14300, LPERR08G20210, LPERR03G20880, LPERR03G03630, LPERR11G17160, LPERR04G10040, LPERR11G00930, LPERR12G14410, LPERR03G06440, LPERR12G14330, LPERR07G13450, LPERR03G06640, LPERR09G14980, LPERR06G22860, LPERR08G14620, LPERR06G16470, LPERR05G15250, LPERR09G13910, EPlLPEG00000001922, LPERR02G05920, LPERR04G17000,
LPERR03G35340, LPERR11G03950, LPERR08G05980, LPERR09G02130, LPERR08G17100, LPERR09G00020, LPERR09G05060, LPERR05G03870, LPERR12G13920, LPERR02G02040, LPERR03G13300, LPERR06G11430, LPERR02G22020, LPERR05G21650, LPERR01G23530, LPERR03G35330, LPERR01G32000, LPERR06G06170, LPERR04G16590, LPERR07G18810, LPERR01G32330, LPERR02G09560, LPERR01G28970, LPERR02G06960, LPERR03G03250,
LPERR03G20790, LPERR03G16250, LPERR01G06850, LPERR02G12640, LPERR06G11970, LPERR10G10730, LPERR01G00380, LPERR05G18840, LPERR01G00360, LPERR11G18580, LPERR07G09240, LPERR07G05720, LPERR01G36680, LPERR01G35880, LPERR03G03610, LPERR03G03850, LPERR09G06640, LPERR01G16070, LPERR03G05520, LPERR03G28770, LPERR06G19380, LPERR11G18560, LPERR04G10390, LPERR04G07810, LPERR01G33510,
LPERR03G30860, LPERR01G28260, LPERR03G15670, LPERR01G16910, LPERR12G12100, LPERR08G19160, LPERR06G10490, LPERR06G19080, LPERR02G21500, LPERR01G13500, LPERR03G07480, LPERR04G08600, LPERR12G03270, LPERR02G23270, LPERR02G16610, LPERR09G09110, LPERR08G09070, LPERR05G18070, LPERR01G35320, LPERR11G11010, LPERR12G13930, LPERR05G21410, LPERR07G19780, LPERR12G04380, LPERR03G12680,
LPERR01G38520, LPERR06G19530, LPERR03G16450, LPERR07G15100, LPERR03G01230

Regulon: LPERR02G26860 targets
